XMP biosynthesis via de novo pathway in Lapidilactobacillus dextrinicus DSM 20335

Class: Purine metabolism. Proteins placed by automatic annotation (unreviewed entries).

Sub-pathway: XMP from IMP
Step 1 of 1: IMP dehydrogenase (EC 1.1.1.205). Genes: guaB (FC84_GL000021, A0A0R2BLZ3)
  IMP + NAD(+) + H2O = XMP + NADH + H(+) [RHEA:11708]
